Pathway: Ubiquinone and other terpenoid-quinone biosynthesis - Micromonas commoda
KEGG pathway mis00130
Organism: Micromonas commoda (Eukaryotes > Plants > Green algae > Mamiellophyceae)
Genes are placed on KEGG's reference pathway by orthology. The organism may not use every step.
Class: Metabolism > Metabolism of cofactors and vitamins

Ubiquinone (UQ), also called coenzyme Q, and plastoquinone (PQ) are electron carriers in oxidative phosphorylation and photosynthesis, respectively. The quinoid nucleus of ubiquinone is derived from the shikimate pathway; 4-hydroxybenzoate is directly formed from chorismate in bacteria, while it can be formed from either chorismate or tyrosine in yeast. The following biosynthesis of terpenoid moiety involves reactions of prenylation, decarboxylation, and three hydroxylations alternating with three methylations. The order of these reactions are somewhat different between bacteria and yeast. Phylloquinone (vitamin K1), menaquinone (vitamin K2), and tocopherol (vitamin E) are fat-soluble vitamins. Phylloquinone is a compound present in all photosynthetic plants serving as a cofactor for photosystem I-mediated electron transport. Menaquinone is an obligatory component of the electron-transfer pathway in bacteria.

[Tocopherol/tocotorienol biosynthesis, homogentisate + phytyl/geranylgeranyl-PP => tocopherol/tocotorienol (module M00112, complete in this genome)]
1) Phytyl diphosphate + Homogentisate => 2-Methyl-6-phytylquinol. Phytyl diphosphate + Homogentisate <=> 2-Methyl-6-phytylquinol + Diphosphate + CO2 (R07500, EC 2.5.1.115). Catalysed by homogentisate phytyltransferase / homogentisate geranylgeranyltransferase: MICPUN_83621.
2) 2-Methyl-6-phytylquinol => 2,3-Dimethyl-5-phytylquinol. 2-Methyl-6-phytylquinol + S-Adenosyl-L-methionine <=> 2,3-Dimethyl-5-phytylquinol + S-Adenosyl-L-homocysteine (R07501, EC 2.1.1.295). Catalysed by MPBQ/MSBQ methyltransferase: MICPUN_61308, MICPUN_75700.
3) 2,3-Dimethyl-5-phytylquinol <=> gamma-Tocopherol (R07502, EC 5.5.1.24). Catalysed by tocopherol cyclase: MICPUN_68115.
4) gamma-Tocopherol => alpha-Tocopherol. S-Adenosyl-L-methionine + gamma-Tocopherol <=> S-Adenosyl-L-homocysteine + alpha-Tocopherol (R07236, EC 2.1.1.95). Catalysed by tocopherol O-methyltransferase: MICPUN_59038.
5) From the product of step 1: 2-Methyl-6-phytylquinol <=> delta-Tocopherol (R07503, EC 5.5.1.24). Catalysed by tocopherol cyclase: MICPUN_68115.
6) delta-Tocopherol => beta-Tocopherol. delta-Tocopherol + S-Adenosyl-L-methionine <=> beta-Tocopherol + S-Adenosyl-L-homocysteine (R07504, EC 2.1.1.95). Catalysed by tocopherol O-methyltransferase: MICPUN_59038.
7) From the substrate of step 1: Geranylgeranyl diphosphate + Homogentisate => 6-Geranylgeranyl-2-methylbenzene-1,4-diol. Geranylgeranyl diphosphate + Homogentisate <=> Diphosphate + 6-Geranylgeranyl-2-methylbenzene-1,4-diol + CO2 (R10708, EC 2.5.1.116). Catalysed by homogentisate phytyltransferase / homogentisate geranylgeranyltransferase: MICPUN_83621.
8) 6-Geranylgeranyl-2-methylbenzene-1,4-diol => 6-Geranylgeranyl-2,3-dimethylbenzene-1,4-diol. S-Adenosyl-L-methionine + 6-Geranylgeranyl-2-methylbenzene-1,4-diol <=> S-Adenosyl-L-homocysteine + 6-Geranylgeranyl-2,3-dimethylbenzene-1,4-diol (R10710, EC 2.1.1.295). Catalysed by MPBQ/MSBQ methyltransferase: MICPUN_61308, MICPUN_75700.
9) 6-Geranylgeranyl-2,3-dimethylbenzene-1,4-diol => gamma-Tocotrienol. gamma-Tocotrienol <=> 6-Geranylgeranyl-2,3-dimethylbenzene-1,4-diol (R10624, EC 5.5.1.24). Catalysed by tocopherol cyclase: MICPUN_68115.
10) gamma-Tocotrienol => alpha-Tocotrienol. S-Adenosyl-L-methionine + gamma-Tocotrienol <=> S-Adenosyl-L-homocysteine + alpha-Tocotrienol (R10491, EC 2.1.1.95). Catalysed by tocopherol O-methyltransferase: MICPUN_59038.
11) From the product of step 7: 6-Geranylgeranyl-2-methylbenzene-1,4-diol => delta-Tocotrienol. delta-Tocotrienol <=> 6-Geranylgeranyl-2-methylbenzene-1,4-diol (R10623, EC 5.5.1.24). Catalysed by tocopherol cyclase: MICPUN_68115.
12) delta-Tocotrienol => beta-Tocotrienol. S-Adenosyl-L-methionine + delta-Tocotrienol <=> S-Adenosyl-L-homocysteine + beta-Tocotrienol (R10492, EC 2.1.1.95). Catalysed by tocopherol O-methyltransferase: MICPUN_59038.

[Phylloquinone biosynthesis, chorismate (+ phytyl-PP) => phylloquinol (module M00932, partly present)]
1) Chorismate <=> Isochorismate (R01717, EC 5.4.4.2). Catalysed by isochorismate synthase / 2-succinyl-5-enolpyruvyl-6-hydroxy-3-cyclohexene-1-carboxylate synthase / 2-succinyl-6-hydroxy-2,4-cyclohexadiene-1-carboxylate synthase / o-succinylbenzoate synthase: MICPUN_58883.
2) Isochorismate => 2-Succinyl-5-enolpyruvyl-6-hydroxy-3-cyclohexene-1-carboxylate. Isochorismate + 2-Oxoglutarate <=> 2-Succinyl-5-enolpyruvyl-6-hydroxy-3-cyclohexene-1-carboxylate + CO2 (R08165, EC 2.2.1.9). Catalysed by isochorismate synthase / 2-succinyl-5-enolpyruvyl-6-hydroxy-3-cyclohexene-1-carboxylate synthase / 2-succinyl-6-hydroxy-2,4-cyclohexadiene-1-carboxylate synthase / o-succinylbenzoate synthase: MICPUN_58883.
3) 2-Succinyl-5-enolpyruvyl-6-hydroxy-3-cyclohexene-1-carboxylate => (1R,6R)-6-Hydroxy-2-succinylcyclohexa-2,4-diene-1-carboxylate. 2-Succinyl-5-enolpyruvyl-6-hydroxy-3-cyclohexene-1-carboxylate <=> (1R,6R)-6-Hydroxy-2-succinylcyclohexa-2,4-diene-1-carboxylate + Pyruvate (R08166, EC 4.2.99.20). Catalysed by isochorismate synthase / 2-succinyl-5-enolpyruvyl-6-hydroxy-3-cyclohexene-1-carboxylate synthase / 2-succinyl-6-hydroxy-2,4-cyclohexadiene-1-carboxylate synthase / o-succinylbenzoate synthase: MICPUN_58883.
4) (1R,6R)-6-Hydroxy-2-succinylcyclohexa-2,4-diene-1-carboxylate => 2-Succinylbenzoate. 2-Succinylbenzoate + H2O <=> (1R,6R)-6-Hydroxy-2-succinylcyclohexa-2,4-diene-1-carboxylate (R04031, EC 4.2.1.113). Catalysed by isochorismate synthase / 2-succinyl-5-enolpyruvyl-6-hydroxy-3-cyclohexene-1-carboxylate synthase / 2-succinyl-6-hydroxy-2,4-cyclohexadiene-1-carboxylate synthase / o-succinylbenzoate synthase: MICPUN_58883.
5) 2-Succinylbenzoate => 2-Succinylbenzoyl-CoA. Reaction R04030. No gene is listed for this step.
6) 2-Succinylbenzoyl-CoA <=> 1,4-Dihydroxy-2-naphthoyl-CoA. Reaction R07263. No gene is listed for this step.
7) 1,4-Dihydroxy-2-naphthoyl-CoA => 1,4-Dihydroxy-2-naphthoate. Reaction R07262. No gene is listed for this step.
8) 1,4-Dihydroxy-2-naphthoate => 2-Carboxy-1,4-naphthoquinone. Reaction R12254. No gene is listed for this step.
9) 2-Carboxy-1,4-naphthoquinone + Phytyl diphosphate => 2-Phytyl-1,4-naphthoquinone. Phytyl diphosphate + 2-Carboxy-1,4-naphthoquinone <=> 2-Phytyl-1,4-naphthoquinone + Diphosphate + CO2 (R12255, EC 2.5.1.130). Catalysed by 2-carboxy-1,4-naphthoquinone phytyltransferase: MICPUN_106396.
10) 2-Phytyl-1,4-naphthoquinone => Demethylphylloquinol. 2-Phytyl-1,4-naphthoquinone + NADPH + H+ <=> Demethylphylloquinol + NADP+ (R11061, EC 1.6.5.12). Catalysed by demethylphylloquinone reductase: MICPUN_60345.
11) Demethylphylloquinol => Phylloquinol. Demethylphylloquinol + S-Adenosyl-L-methionine <=> Phylloquinol + S-Adenosyl-L-homocysteine (R04994, EC 2.1.1.329). Catalysed by demethylphylloquinol methyltransferase: MICPUN_56113.

[Ubiquinone biosynthesis, eukaryotes, 4-hydroxybenzoate + polyprenyl-PP => ubiquinone (module M00128, partly present)]
1) 4-Hydroxybenzoate + all-trans-Polyprenyl diphosphate => 4-Hydroxy-3-polyprenylbenzoate. all-trans-Polyprenyl diphosphate + 4-Hydroxybenzoate <=> 4-Hydroxy-3-polyprenylbenzoate + Diphosphate (R05000, EC 2.5.1.39). Catalysed by 4-hydroxybenzoate polyprenyltransferase: MICPUN_63456.
2) 4-Hydroxy-3-polyprenylbenzoate => 3,4-Dihydroxy-5-polyprenylbenzoate. 4-Hydroxy-3-polyprenylbenzoate + 2 Reduced [2Fe-2S] ferredoxin + Oxygen + 2 H+ <=> 3,4-Dihydroxy-5-polyprenylbenzoate + 2 Oxidized [2Fe-2S] ferredoxin + H2O (R08770, EC 1.14.15.45). Catalysed by 4-hydroxy-3-polyprenylbenzoate 5-hydroxylase / 2-methoxy-6-polyprenylphenol 4-hydroxylase: MICPUN_83519.
3) 3,4-Dihydroxy-5-polyprenylbenzoate => 3-Methoxy-4-hydroxy-5-polyprenylbenzoate. Reaction R08771. No gene is listed for this step.
4) 3-Methoxy-4-hydroxy-5-polyprenylbenzoate => 2-Polyprenyl-6-methoxyphenol. 3-Methoxy-4-hydroxy-5-polyprenylbenzoate <=> 2-Polyprenyl-6-methoxyphenol + CO2 (R08772, EC 4.1.1.130). Catalysed by 4-hydroxy-3-methoxy-5-polyprenylbenzoate decarboxylase: MICPUN_88301.
5) 2-Polyprenyl-6-methoxyphenol => 2-Methoxy-6-all-trans-polyprenyl-1,4-benzoquinol. 2-Polyprenyl-6-methoxyphenol + 2 Reduced [2Fe-2S] ferredoxin + Oxygen + 2 H+ <=> 2-Methoxy-6-all-trans-polyprenyl-1,4-benzoquinol + 2 Oxidized [2Fe-2S] ferredoxin + H2O (R13426, EC 1.14.15.46). Catalysed by 4-hydroxy-3-polyprenylbenzoate 5-hydroxylase / 2-methoxy-6-polyprenylphenol 4-hydroxylase: MICPUN_83519.
6) 2-Methoxy-6-all-trans-polyprenyl-1,4-benzoquinol => 5-Methoxy-2-methyl-3-(all-trans-polyprenyl)benzene-1,4-diol. S-Adenosyl-L-methionine + 2-Methoxy-6-all-trans-polyprenyl-1,4-benzoquinol <=> S-Adenosyl-L-homocysteine + 5-Methoxy-2-methyl-3-(all-trans-polyprenyl)benzene-1,4-diol (R09737, EC 2.1.1.201). Catalysed by 2-methoxy-6-polyprenyl-1,4-benzoquinol methylase: COQ5 (MICPUN_113465).
7) 5-Methoxy-2-methyl-3-(all-trans-polyprenyl)benzene-1,4-diol <=> 2-Polyprenyl-3-methyl-6-methoxy-1,4-benzoquinone. Reaction R13456. No gene is listed for this step.
8) 2-Polyprenyl-3-methyl-6-methoxy-1,4-benzoquinone => 2-Polyprenyl-3-methyl-5-hydroxy-6-methoxy-1,4-benzoquinone. Reaction R13408. No gene is listed for this step.
9) 2-Polyprenyl-3-methyl-5-hydroxy-6-methoxy-1,4-benzoquinone <=> Ubiquinone. Reaction R08781. No gene is listed for this step.

[Plastoquinone biosynthesis, homogentisate + solanesyl-PP => plastoquinol (module M00933, partly present)]
1) Homogentisate + all-trans-Nonaprenyl diphosphate => 2-Methyl-6-solanyl-1,4-benzoquinol. Homogentisate + all-trans-Nonaprenyl diphosphate <=> 2-Methyl-6-solanyl-1,4-benzoquinol + Diphosphate + CO2 (R08782, EC 2.5.1.117). Catalysed by homogentisate solanesyltransferase: MICPUN_108125.
2) 2-Methyl-6-solanyl-1,4-benzoquinol => Plastoquinol-9. S-Adenosyl-L-methionine + 2-Methyl-6-solanyl-1,4-benzoquinol <=> S-Adenosyl-L-homocysteine + Plastoquinol-9 (R10709, EC 2.1.1.295). Catalysed by MPBQ/MSBQ methyltransferase: MICPUN_61308, MICPUN_75700.

[Further reactions]
* L-Tyrosine => 3-(4-Hydroxyphenyl)pyruvate. L-Tyrosine + 2-Oxoglutarate <=> 3-(4-Hydroxyphenyl)pyruvate + L-Glutamate (R00734, EC 2.6.1.5). Catalysed by tyrosine aminotransferase: TAT (MICPUN_113229).
* 3-(4-Hydroxyphenyl)pyruvate => Homogentisate. 3-(4-Hydroxyphenyl)pyruvate + Oxygen <=> Homogentisate + CO2 (R02521, EC 1.13.11.27). Catalysed by 4-hydroxyphenylpyruvate dioxygenase: MICPUN_79223.
* 2-Polyprenyl-6-methoxyphenol + Oxygen <=> 2-Polyprenyl-6-methoxy-1,4-benzoquinone + H2O (R08773, EC 1.14.13.-). Catalysed by 4-hydroxy-3-polyprenylbenzoate 5-hydroxylase / 2-methoxy-6-polyprenylphenol 4-hydroxylase: MICPUN_83519.
* 2-Polyprenyl-6-methoxy-1,4-benzoquinone + S-Adenosyl-L-methionine <=> 2-Polyprenyl-3-methyl-6-methoxy-1,4-benzoquinone + S-Adenosyl-L-homocysteine (R08774). Catalysed by 2-methoxy-6-polyprenyl-1,4-benzoquinol methylase: COQ5.

[Compounds on the reference map, across all species]
L-Tyrosine; 4-Hydroxybenzoate; p-Coumaroyl-CoA; Chorismate; Geranyl diphosphate; Geranylgeranyl diphosphate; Ubiquinol; trans-Cinnamate; Homogentisate; 4-Coumarate; Menaquinone; Isochorismate; 3-(4-Hydroxyphenyl)pyruvate; Phylloquinone; alpha-Tocopherol; gamma-Tocopherol; 2-Succinylbenzoate; 4-Hydroxybenzoyl-CoA; 2-Succinylbenzoyl-CoA; Phylloquinol; 1,4-Dihydroxy-2-naphthoate; (R)-3-(4-Hydroxyphenyl)lactate; 4-(beta-D-Glucosyloxy)benzoate; all-trans-Nonaprenyl diphosphate; Phytyl diphosphate; 2-Polyprenylphenol; (1R,6R)-6-Hydroxy-2-succinylcyclohexa-2,4-diene-1-carboxylate; Menaquinol; all-trans-Polyprenyl diphosphate; 4-Hydroxy-3-polyprenylbenzoate; Vitamin K1 epoxide; Spirodilactone; Geranylhydroquinone; 2-Phytyl-1,4-naphthoquinone; delta-Tocopherol; beta-Tocopherol; alpha-Tocotrienol; beta-Tocotrienol; gamma-Tocotrienol; delta-Tocotrienol; 1,4-Dihydroxy-2-naphthoyl-CoA; 2-Methyl-6-phytylquinol; 2,3-Dimethyl-5-phytylquinol; 2-Succinyl-5-enolpyruvyl-6-hydroxy-3-cyclohexene-1-carboxylate; Plastoquinol-9; Futalosine; Dehypoxanthine futalosine; Cyclic dehypoxanthine futalosine; 1,4-Dihydroxy-6-naphthoate; Shikonin; 2-Polyprenyl-6-hydroxyphenol; 2-Polyprenyl-6-methoxyphenol; 3,4-Dihydroxy-5-polyprenylbenzoate; 3-Methoxy-4-hydroxy-5-polyprenylbenzoate; 2-Methyl-6-solanyl-1,4-benzoquinol; Geranyl-hydroxybenzoate; 3''-Hydroxy-geranylhydroquinone; Deoxyshikonin; Dihydroechinofuran; Dihydroshikonofuran; Demethylmenaquinol; 2-Methoxy-6-all-trans-polyprenyl-1,4-benzoquinol; 5-Methoxy-2-methyl-3-(all-trans-polyprenyl)benzene-1,4-diol; 2,3-Epoxymenaquinone; 6-Geranylgeranyl-2-methylbenzene-1,4-diol; 6-Geranylgeranyl-2,3-dimethylbenzene-1,4-diol; 3-[(1-Carboxyvinyl)oxy]benzoate; 6-Amino-6-deoxyfutalosine; Demethylphylloquinol; 3-Demethylubiquinol; 2-Carboxy-1,4-naphthoquinone

[Modules complete in this genome]
* Tocopherol/tocotorienol biosynthesis, homogentisate + phytyl/geranylgeranyl-PP => tocopherol/tocotorienol (M00112)

[Related pathways]
* Oxidative phosphorylation; Phenylalanine, tyrosine and tryptophan biosynthesis; Terpenoid backbone biosynthesis
